# Solute transport > carrier-mediated transport > APC superfamily > AAAP family > proline transporter (ProT)

Organism: Brachypodium distachyon
Source: MapMan bin assignment (PLAZA 5.0)

Genes assigned to this bin (2):
- LOC100834741 (probable proline transporter 2)
- LOC100841496 (probable proline transporter 2)

Identifier: 24.2.3.4.3
Parent bin: Solute transport > carrier-mediated transport > APC superfamily > AAAP family
